Pathway: Integrated stress response (ISR) signaling pathway - Stygiolobus azoricus
KEGG pathway sazo04156
Organism: Stygiolobus azoricus (Prokaryotes > Archaea > Thermoproteota > Stygiolobus)
Genes are placed on KEGG's reference pathway by orthology. The organism may not use every step.
Class: Cellular Processes > Cell growth and death

[Genes]
  D1868_00205: translation initiation factor IF-2 subunit alpha [K03237]
  D1868_10280: translation initiation factor IF-2 subunit beta [K03238]
  D1868_02515: translation initiation factor IF-2 subunit gamma [K03242]
  D1868_01060: tRNA-Met [K14230]
  D1868_02055: tRNA-Ile [K14230]
  D1868_04710: tRNA-Met [K14230]
  D1868_01950: thermosome subunit [K04077; EC 5.6.1.7]
  D1868_03685: thermosome subunit [K04077; EC 5.6.1.7]
  D1868_04465: thermosome subunit [K04077; EC 5.6.1.7]
